Pathway: Base excision repair - Capsulimonas corticalis
KEGG pathway ccot03410
Organism: Capsulimonas corticalis (Prokaryotes > Bacteria > Armatimonadota > Capsulimonas)
The steps and any description are KEGG's general ones. This genome's genes are matched to them by orthology.
Class: Genetic Information Processing > Replication and repair

Genes:
* CCAX7_000820: endonuclease III [K10773; EC 3.2.2.-, 4.2.99.18]
* ung2 (CCAX7_48840): uracil-DNA glycosylase 2 [K03648; EC 3.2.2.27]
* mutY (CCAX7_42530): A/G-specific adenine glycosylase [K03575; EC 3.2.2.31]
* CCAX7_21100: putative 3-methyladenine DNA glycosylase [K03652; EC 3.2.2.21]
* CCAX7_50870: formamidopyrimidine-DNA glycosylase [K10563; EC 3.2.2.23, 4.2.99.18]
* CCAX7_12610: hypothetical protein [K13529; EC 3.2.2.21]
* tag (CCAX7_62580): DNA-3-methyladenine glycosylase [K01246; EC 3.2.2.20]
* CCAX7_38390: uracil-DNA glycosylase [K21929; EC 3.2.2.27]
* nfo (CCAX7_47890): putative endonuclease 4 [K01151; EC 3.1.21.2]
* polA_1 (CCAX7_30160): DNA polymerase I [K02335; EC 2.7.7.7]
* polA_2 (CCAX7_37400): DNA polymerase [K02335; EC 2.7.7.7]
* CCAX7_48920: hypothetical protein [K07462; EC 3.1.-.-]
* ligA (CCAX7_48110): DNA ligase [K01972; EC 6.5.1.2]
